Tetrahydrofolate interconversion in Entomomonas moraniae

Class: One-carbon metabolism. Proteins placed by automatic annotation (unreviewed entries).

Member: glycine hydroxymethyltransferase (EC 2.1.2.1). Genes: glyA (DM558_02945, A0A3Q9JJQ9)
  (6R)-5,10-methylene-5,6,7,8-tetrahydrofolate + glycine + H2O = (6S)-5,6,7,8-tetrahydrofolate + L-serine [RHEA:15481]
Member: methylenetetrahydrofolate reductase (NADH) (EC 1.5.1.54); methylenetetrahydrofolate reductase [NAD(P)H] (EC 1.5.1.20). Genes: metF (DM558_00190, A0A3Q9JGZ0)
  (6S)-5-methyl-5,6,7,8-tetrahydrofolate + NAD(+) = (6R)-5,10-methylene-5,6,7,8-tetrahydrofolate + NADH + H(+) [RHEA:19821]
Member: methenyltetrahydrofolate cyclohydrolase (EC 3.5.4.9); methylenetetrahydrofolate dehydrogenase (NADP(+)) (EC 1.5.1.5). Genes: folD (DM558_13900, A0A451EPQ2)
  (6R)-5,10-methenyltetrahydrofolate + H2O = (6R)-10-formyltetrahydrofolate + H(+) [RHEA:23700]
  (6R)-5,10-methylene-5,6,7,8-tetrahydrofolate + NADP(+) = (6R)-5,10-methenyltetrahydrofolate + NADPH [RHEA:22812]
